Organism: Durio zibethinus
Source: MapMan bin assignment (PLAZA 5.0)

Genes assigned to this bin (2):
- Duzib093G1993
- Duzib116G0142

MapMan bin: Coenzyme metabolism > biotin biosynthesis > biotin:protein ligase
Identifier: 7.6.4
Parent bin: Coenzyme metabolism > biotin biosynthesis
